A KEGG organism pathway
Organism: Helicobacter pullorum (Prokaryotes > Bacteria > Campylobacterota > Helicobacter)
Derived from the reference map by orthology, which does not show that the pathway is active here.
Only part of this genome's gene assignments is listed here.

Reaction sequence 1 (genes listed for only part of it)
Step 1: GTP => 2,5-Diamino-6-(5-phospho-D-ribosylamino)pyrimidin-4(3H)-one. GTP + 4 H2O <=> Formate + 2,5-Diamino-6-(5-phospho-D-ribosylamino)pyrimidin-4(3H)-one + 2 Orthophosphate (R00425, EC 3.5.4.25). Catalysed by GTP cyclohydrolase II: ribA_1 (NCTC13154_01337); 3,4-dihydroxy 2-butanone 4-phosphate synthase / GTP cyclohydrolase II: ribBA (NCTC13154_01448).
Step 2: 2,5-Diamino-6-(5-phospho-D-ribosylamino)pyrimidin-4(3H)-one => 5-Amino-6-(5'-phosphoribosylamino)uracil. Reaction R03459.
Step 3: 5-Amino-6-(5'-phosphoribosylamino)uracil => 5-Amino-6-(5'-phospho-D-ribitylamino)uracil. Reaction R03458.
Step 4: 5-Amino-6-(5'-phospho-D-ribitylamino)uracil => 5-Amino-6-(1-D-ribitylamino)uracil. Reaction R07280.
Step 5: New starting compound: D-Ribulose 5-phosphate => L-3,4-Dihydroxybutan-2-one 4-phosphate. D-Ribulose 5-phosphate <=> L-3,4-Dihydroxybutan-2-one 4-phosphate + Formate (R07281, EC 4.1.99.12). Catalysed by 3,4-dihydroxy 2-butanone 4-phosphate synthase / GTP cyclohydrolase II: ribBA.
Step 6: 5-Amino-6-(1-D-ribitylamino)uracil + L-3,4-Dihydroxybutan-2-one 4-phosphate => 6,7-Dimethyl-8-(D-ribityl)lumazine. 5-Amino-6-(1-D-ribitylamino)uracil + L-3,4-Dihydroxybutan-2-one 4-phosphate <=> 6,7-Dimethyl-8-(D-ribityl)lumazine + 2 H2O + Orthophosphate (R04457, EC 2.5.1.78). Catalysed by 6,7-dimethyl-8-ribityllumazine synthase: ribH (NCTC13154_00237).
Step 7: 6,7-Dimethyl-8-(D-ribityl)lumazine => Riboflavin. 2 6,7-Dimethyl-8-(D-ribityl)lumazine <=> Riboflavin + 5-Amino-6-(1-D-ribitylamino)uracil (R00066, EC 2.5.1.9). Catalysed by riboflavin synthase: ribA_2 (NCTC13154_01400).
Step 8: Riboflavin => FMN. ATP + Riboflavin <=> ADP + FMN (R00549, EC 2.7.1.26). Catalysed by riboflavin kinase / FMN adenylyltransferase: ribF (NCTC13154_00930).
Step 9: FMN => FAD. ATP + FMN <=> Diphosphate + FAD (R00161, EC 2.7.7.2). Catalysed by riboflavin kinase / FMN adenylyltransferase: ribF.

Further reactions
  Dimethylallyl phosphate + Reduced FMN => Prenylated FMNH2. Dimethylallyl phosphate + Reduced FMN <=> Prenylated FMNH2 + Orthophosphate (R11225, EC 2.5.1.129). Catalysed by flavin prenyltransferase: pad1 (NCTC13154_01301).

This pathway is Riboflavin metabolism - Helicobacter pullorum.
KEGG pathway hpul00740
Class: Metabolism > Metabolism of cofactors and vitamins
